L-methionine biosynthesis via salvage pathway in endosymbiont of Tevnia jerichonana (vent Tica)

Class: Amino-acid biosynthesis. Proteins placed by automatic annotation (unreviewed entries).

Sub-pathway: L-methionine from S-methyl-5-thio-alpha-D-ribose 1-phosphate
Step 2 of 6: methylthioribulose 1-phosphate dehydratase (EC 4.2.1.109). Genes: mtnB (TevJSym_at00140, G2FH31)
  5-(methylsulfanyl)-D-ribulose 1-phosphate = 5-methylsulfanyl-2,3-dioxopentyl phosphate + H2O [RHEA:15549]
